# RNA processing > ribonuclease activities > RNA-dependent RNase P complex > component RPP30/POP2

Organism: Lactuca sativa
Source: MapMan bin assignment (PLAZA 5.0)

Genes assigned to this bin (2):
- Lsat_1_v5_gn_5_100621
- Lsat_1_v5_gn_5_167021

Identifier: 16.6.3.2
Parent bin: RNA processing > ribonuclease activities > RNA-dependent RNase P complex
